AGORA2 Lachnospiraceae nov ERR1022277: NAD metabolism
Organism: Lachnospiraceae nov ERR1022277
15 reactions and 9 genes.
Reactions are grouped by the subsystem they have in other AGORA2 strains.

1. L-aspartate oxidase (ASPO1), EC 1.4.3.16
   L-aspartate + H2O + O2 => Hydrogen peroxide + Ammonium + Oxaloacetate  (cytoplasm)
   Genes: ERR1022277.contigs.RAST.CDS.1445

2. L-aspartate oxidase (ASPO5), EC 1.4.3.16
   L-aspartate + Fumarate => H+ + Iminoaspartate + Succinate  (cytoplasm)

3. quinolinate synthase (QULNS), EC 4.1.99.-
   Dihydroxyacetone phosphate + Iminoaspartate => 2 H2O + phosphate + quinolinate(2-)  (cytoplasm)
   Genes: ERR1022277.contigs.RAST.CDS.1636

4. Nicotinate-Nucleotide Diphosphorylase (Carboxylating) (NNDPR), EC 2.4.2.19
   2 H+ + 5-Phospho-alpha-D-ribose 1-diphosphate + quinolinate(2-) => CO2 + Nicotinate D-ribonucleotide + Diphosphate  (cytoplasm)
   Genes: ERR1022277.contigs.RAST.CDS.1444

5. Nicotinate-Nucleotide Adenylyltransferase (NNATr), EC 2.7.7.1, 2.7.7.18
   ATP + H+ + Nicotinate D-ribonucleotide => Deamino-NAD+ + Diphosphate  (cytoplasm)
   Genes: ERR1022277.contigs.RAST.CDS.2470

6. NAD synthase (nh3) (NADS1), EC 6.3.1.5, 6.3.5.1
   ATP + Deamino-NAD+ + Ammonium => AMP + H+ + NAD+ + Diphosphate  (cytoplasm)
   Genes: ERR1022277.contigs.RAST.CDS.1879

7. NAD Synthase (Glutamine-Hydrolysing) (NADS2), EC 6.3.5.1
   ATP + Deamino-NAD+ + L-glutamine + H2O => AMP + L-glutamate + H+ + NAD+ + Diphosphate  (cytoplasm)
   Genes: ERR1022277.contigs.RAST.CDS.1879

8. Nicotinate-nucleotide dimethylbenzimidazole phosphoribosyltransferase (NNDMBRT), EC 2.4.2.21
   5,6-Dimethylbenzimidazole + Nicotinate D-ribonucleotide => N1-(5-Phospho-alpha-D-ribosyl)-5,6-dimethylbenzimidazole + H+ + Nicotinate  (cytoplasm)

9. NAPRTase (NAPRT), EC 2.4.2.11
   H+ + Nicotinate + 5-Phospho-alpha-D-ribose 1-diphosphate => Nicotinate D-ribonucleotide + Diphosphate  (cytoplasm)
   Genes: ERR1022277.contigs.RAST.CDS.603

10. nucleotide phosphatase (NP1_r), EC 2.4.2.1
   H+ + Nicotinate + alpha-D-Ribose 1-phosphate <=> Nicotinate D-ribonucleoside + phosphate  (cytoplasm)
   Genes: ERR1022277.contigs.RAST.CDS.2788

11. L-aspartate oxidase (ASPO6), EC 1.4.3.16
   L-aspartate + O2 => Hydrogen peroxide + H+ + Iminoaspartate  (cytoplasm)
   Genes: ERR1022277.contigs.RAST.CDS.1445

12. NAD Kinase (NADK), EC 2.7.1.23
   ATP + NAD+ => ADP + H+ + NADP+  (cytoplasm)
   Genes: ERR1022277.contigs.RAST.CDS.544

13. NAD kinase (dTTP) (NADK2), EC 2.7.1.23
   dTTP + NAD+ => dTDP + H+ + NADP+  (cytoplasm)
   Genes: ERR1022277.contigs.RAST.CDS.544

14. Purine-Nucleoside Phosphorylase (PNP), EC 2.4.2.-, 2.4.2.1
   phosphate + N-Ribosylnicotinamide <=> H+ + Nicotinamide + alpha-D-Ribose 1-phosphate  (cytoplasm)
   Genes: ERR1022277.contigs.RAST.CDS.2788

15. nicotinamidase (NNAM), EC 3.5.1.19
   H2O + Nicotinamide => Nicotinate + Ammonium  (cytoplasm)
   Genes: ERR1022277.contigs.RAST.CDS.604